Clusters of the STRING functional association network
Organism: Chlamydomonas reinhardtii

Mixed, incl. BRCA1-A complex, and GDSL lipase/esterase: CHLRE_30g757997v5, CHLRE_16g686641v5, CHLRE_16g667353v5, CHLRE_16g672350v5, CHLRE_15g638955v5, CHLRE_14g615650v5, CHLRE_13g604850v5, CHLRE_12g483600v5, CHLRE_12g484550v5, CHLRE_12g537900v5, CHLRE_12g553052v5, CHLRE_11g467714v5, CHLRE_10g457750v5, CHLRE_10g459300v5, CHLRE_09g401367v5, CHLRE_09g401293v5, CHLRE_08g358577v5, CHLRE_08g369451v5, CHLRE_08g373350v5, CHLRE_07g334650v5, CHLRE_07g341554v5, CHLRE_06g258000v5, CHLRE_06g271188v5, CHLRE_06g278118v5, CHLRE_06g298850v5, CHLRE_05g241851v5, CHLRE_04g225800v5, ANK23, CHLRE_02g115100v5, CHLRE_02g143861v5, CHLRE_02g143900v5, CHLRE_01g042000v5, A8HPJ1_CHLRE, A8J3V5_CHLRE
Mixed, incl. BRCA1-A complex, and GDSL lipase/esterase: CHLRE_30g757997v5, CHLRE_16g686641v5, CHLRE_16g672350v5, CHLRE_15g638955v5, CHLRE_14g615650v5, CHLRE_13g604850v5, CHLRE_12g537900v5, CHLRE_12g553052v5, CHLRE_10g457750v5, CHLRE_10g459300v5, CHLRE_09g401367v5, CHLRE_09g401293v5, CHLRE_08g358577v5, CHLRE_08g369451v5, CHLRE_07g334650v5, CHLRE_07g341554v5, CHLRE_06g258000v5, CHLRE_06g271188v5, CHLRE_06g278118v5, CHLRE_06g298850v5, CHLRE_05g241851v5, CHLRE_04g225800v5, ANK23, CHLRE_02g143861v5, CHLRE_02g143900v5, CHLRE_01g042000v5, A8HPJ1_CHLRE, A8J3V5_CHLRE
Mixed, incl. BRCA1-A complex, and GDSL lipase/esterase: CHLRE_30g757997v5, CHLRE_16g686641v5, CHLRE_16g672350v5, CHLRE_15g638955v5, CHLRE_14g615650v5, CHLRE_13g604850v5, CHLRE_12g537900v5, CHLRE_12g553052v5, CHLRE_09g401367v5, CHLRE_07g334650v5, CHLRE_07g341554v5, CHLRE_06g258000v5, CHLRE_06g271188v5, CHLRE_06g278118v5, CHLRE_06g298850v5, CHLRE_05g241851v5, CHLRE_04g225800v5, ANK23, CHLRE_02g143861v5, CHLRE_01g042000v5, A8HPJ1_CHLRE, A8J3V5_CHLRE
Mixed, incl. BRCA1-A complex, and GDSL lipase/esterase: CHLRE_16g686641v5, CHLRE_16g672350v5, CHLRE_15g638955v5, CHLRE_14g615650v5, CHLRE_13g604850v5, CHLRE_09g401367v5, CHLRE_07g334650v5, CHLRE_07g341554v5, CHLRE_06g298850v5, CHLRE_05g241851v5, CHLRE_04g225800v5, CHLRE_02g143861v5, CHLRE_01g042000v5, A8HPJ1_CHLRE, A8J3V5_CHLRE
Mixed, incl. BRCA1-A complex, and Nonhomologous End-Joining (NHEJ): CHLRE_16g686641v5, CHLRE_16g672350v5, CHLRE_15g638955v5, CHLRE_13g604850v5, CHLRE_09g401367v5, CHLRE_07g334650v5, CHLRE_07g341554v5, CHLRE_06g298850v5, CHLRE_05g241851v5, CHLRE_04g225800v5
BRCA1-A complex: CHLRE_16g672350v5, CHLRE_13g604850v5, CHLRE_09g401367v5, CHLRE_07g334650v5, CHLRE_06g298850v5
Mixed, incl. SLC26A/SulP transporter, and Lipase, GDSL, active site: CHLRE_10g457750v5, CHLRE_10g459300v5, CHLRE_09g401293v5, CHLRE_08g358577v5, CHLRE_08g369451v5, CHLRE_02g143900v5
Mixed, incl. Ferrous iron binding, and VCB complex: CHLRE_17g746547v5, CHLRE_16g692250v5, CHLRE_16g663700v5, CHLRE_16g686002v5, CHLRE_13g576800v5, CHLRE_12g504100v5, CHLRE_12g503750v5, CHLRE_12g556500v5, CHLRE_12g554750v5, CHLRE_06g266350v5, CHLRE_06g280200v5, CHLRE_03g177450v5, CHLRE_02g119651v5, CHLRE_01g014850v5, A8JC06_CHLRE, A8JCS9_CHLRE
Mixed, incl. Photosystem I assembly, and Photosystem II repair: CHLRE_17g747297v5, RAA2, SPL7, CPLD10, RAT1, RDP1, CYP745A1, PLAP6, DEG1A, cnapl, tca1, ZNJ3, DEG9, CPL11, CGL54, CPLD12, RAA3, CGL30, TBC2, CGL59, MBB1, CGL71, CPLD38, CPLD49, ZNJ1, A8JH83_CHLRE, YCX8_CHLRE, tab2, MCA1
Mostly uncharacterized, incl. Photosystem II assembly, and Peptidyl-tRNA hydrolase PTH2: CHLRE_17g747297v5, RAA2, SPL7, CPLD10, RAT1, RDP1, CYP745A1, PLAP6, cnapl, DEG9, CGL54, RAA3, TBC2, MBB1, CPLD38, CPLD49
Mixed, incl. Saccharopine dehydrogenase NADP binding domain, and Photosystem II assembly: CPLD10, RDP1, CYP745A1, PLAP6, DEG9, CGL54, TBC2, MBB1, CPLD38, CPLD49
Mixed, incl. Photosystem II Pbs27, and Plastoquinone biosynthetic process: CPLD10, CYP745A1, PLAP6, DEG9, CGL54
Mixed, incl. VCB complex, and Elongin complex: CHLRE_17g746547v5, CHLRE_16g692250v5, CHLRE_16g663700v5, CHLRE_13g576800v5, CHLRE_12g556500v5, CHLRE_12g554750v5, CHLRE_06g280200v5, CHLRE_03g177450v5, CHLRE_01g014850v5, A8JC06_CHLRE, A8JCS9_CHLRE
Mixed, incl. Peptidyl-tRNA hydrolase PTH2, and tRNA pseudouridine synthase B family: CHLRE_17g747297v5, RAA2, SPL7, RAT1, cnapl, RAA3
Elongin complex, and VCB complex: CHLRE_17g746547v5, CHLRE_12g556500v5, CHLRE_12g554750v5, CHLRE_06g280200v5, CHLRE_03g177450v5, A8JCS9_CHLRE
Mixed, incl. phosphatidylinositol-3,4-bisphosphate phosphatase activity, and Trypsin: DEG1A, CPLD12, CGL30, CGL59, tab2
Mostly uncharacterized, incl. Beta-carotene isomerase D27-like, and PAP_fibrillin: CGL4, CHLRE_16g651950v5, CGLD9, CPLD24, CHLRE_06g266900v5, CHLRE_06g272300v5, CHLRE_04g231810v5, CHLRE_03g167050v5, CHLRE_03g176350v5, PLAP2, FKB16-6, CPLD15, TEF30, PLAP3, CGLD8, CGLD10, CPO1, A8IC34_CHLRE, A8IDT3_CHLRE, TEF3, A8IX68_CHLRE, CPLD18, A8J1I3_CHLRE, CGLD16, TEF5, CGL5
Mixed, incl. Beta-carotene isomerase D27-like, and Low psii accumulation1 / Rep27: CHLRE_16g651950v5, CGLD9, CPLD24, CHLRE_06g266900v5, CHLRE_04g231810v5, CHLRE_03g167050v5, FKB16-6, CGLD8, A8IC34_CHLRE, A8IDT3_CHLRE, TEF3, CGL5
Mixed, incl. Low psii accumulation1 / Rep27, and Beta-carotene isomerase D27-like: CPLD24, CHLRE_06g266900v5, CHLRE_03g167050v5, A8IC34_CHLRE, A8IDT3_CHLRE, TEF3
Mixed, incl. Rieske-like [2Fe-2S] domain, NirD-type, and ABA DEFICIENT 4-like: CHLRE_03g176350v5, TEF30, A8IX68_CHLRE, CPLD18, CGLD16, TEF5
Mixed, incl. Inorganic phosphate transmembrane transporter activity, and Domain of unknown function DUF202: SULTR2, PTB6b, ARS1, PSBP2, CHLRE_16g676757v5, CHLRE_13g568600v5, CHLRE_13g583200v5, CHLRE_12g493404v5, CHLRE_12g495953v5, CHLRE_12g489400v5, SLT1, SLT3, SLT2, CHLRE_10g461500v5, CHLRE_09g402812v5, CHLRE_09g402775v5, PTOX1, SULTR4, SAC1, CHLRE_03g203600v5, CHLRE_02g111650v5, PTB4, PTB9, CHLRE_01g005500v5, BCC2, GRX6, ARS3, VTC1, PTA2a|PTA2b, PTA4, PTB12, PTB5, A8J1Z7_CHLRE, THY28, PTB3, FER2, AOX1, LPB1, PTB2, PTB1, PTA3, PTA1, ECP88, ECP76, ars2, PSR1, SMT15
Inorganic phosphate transmembrane transporter activity, and Domain of unknown function DUF202: PTB6b, CHLRE_16g676757v5, CHLRE_13g568600v5, CHLRE_13g583200v5, CHLRE_12g493404v5, CHLRE_12g495953v5, CHLRE_12g489400v5, CHLRE_10g461500v5, CHLRE_09g402812v5, CHLRE_09g402775v5, CHLRE_03g203600v5, CHLRE_02g111650v5, PTB4, PTB9, CHLRE_01g005500v5, PTA2a|PTA2b, PTA4, PTB5, THY28, PTB3, PTB1, PTA3, PTA1
Inorganic phosphate transmembrane transporter activity, and Domain of unknown function DUF202: CHLRE_13g568600v5, CHLRE_13g583200v5, CHLRE_10g461500v5, CHLRE_09g402812v5, CHLRE_09g402775v5, CHLRE_03g203600v5, CHLRE_02g111650v5, PTB4, PTB9, CHLRE_01g005500v5, PTA2a|PTA2b, PTA4, PTB5, PTB3, PTB1, PTA3, PTA1
VTC domain, and Histidine phosphatase superfamily, clade-2: CHLRE_13g568600v5, CHLRE_10g461500v5, CHLRE_09g402775v5, CHLRE_03g203600v5, PTA2a|PTA2b
Phosphate transport, and Sugar transporter, conserved site: PTB4, PTB9, PTB3, PTA3, PTA1
Mixed, incl. TrkA-C domain, and Periplasm: SULTR2, ARS1, PSBP2, SLT1, SLT3, SLT2, PTOX1, SULTR4, SAC1, BCC2, GRX6, ARS3, VTC1, AOX1, LPB1, PTB2, ECP88, ECP76, ars2, PSR1, SMT15
Mixed, incl. Periplasm, and TrkA-C domain: ARS1, PSBP2, SLT2, SAC1, ARS3, VTC1, LPB1, PTB2, ECP88, ECP76, ars2, PSR1
Periplasm, and TrkA-C domain: ARS1, SLT2, SAC1, VTC1, ECP76, ars2
Alternative oxidase, and Melanin biosynthesis: SLT1, PTOX1, BCC2, GRX6, AOX1
Mixed, incl. Purple acid phosphatase-like, N-terminal, and Nucleoside transport: CHLRE_16g674200v5, CHLRE_16g672250v5, CHLRE_16g690319v5, CHLRE_13g564650v5, CHLRE_13g578350v5, CHLRE_13g582476v5, CHLRE_12g500200v5, CHLRE_11g468500v5, CHLRE_11g476700v5, CHLRE_08g379900v5, CHLRE_06g265900v5, CHLRE_06g278208v5, CHLRE_06g287650v5, DRP1, CHLRE_04g225750v5, CHLRE_02g082900v5, MPA1, CPLD48
Mixed, incl. Purple acid phosphatase-like, N-terminal, and Protein of unknown function (DUF1499): CHLRE_16g674200v5, CHLRE_16g672250v5, CHLRE_13g578350v5, CHLRE_13g582476v5, CHLRE_12g500200v5, CHLRE_11g468500v5, CHLRE_11g476700v5, CHLRE_08g379900v5, CHLRE_06g265900v5, DRP1, MPA1, CPLD48
Purple acid phosphatase, N-terminal, and NADP catabolic process: CHLRE_13g578350v5, CHLRE_13g582476v5, CHLRE_12g500200v5, CHLRE_08g379900v5, CHLRE_06g265900v5
Mostly uncharacterized, incl. Anion homeostasis, and Protein of unknown function DUF1517: HPT2a, CHLRE_14g615250v5, CPL9, CHLRE_13g562750v5, CHLRE_12g512400v5, CHLRE_12g507950v5, CHLRE_12g521500v5, CHLRE_12g528050v5, CHLRE_12g551100v5, CHLRE_11g467693v5, YCF39-1, CHLRE_11g468700v5, CHLRE_10g435650v5, CHLRE_10g438600v5, CHLRE_09g407450v5, CHLRE_08g379175v5, CHLRE_07g325722v5, CHLRE_07g340150v5, CHLRE_07g348750v5, CHLRE_07g357300v5, CHLRE_06g259700v5, CHLRE_06g288650v5, CHLRE_06g301725v5, CHLRE_06g308450v5, CHLRE_05g233950v5, CHLRE_04g216650v5, CHLRE_04g221250v5, CHLRE_04g225050v5, CPL10, CHLRE_03g154600v5, CHLRE_03g167400v5, CHLRE_03g170400v5, CGL1, CHLRE_02g146550v5, CHLRE_02g144850v5, CHLRE_01g004000v5, CPLD42, CHLRE_01g005100v5, CHLRE_01g022600v5, CGLD29, A8HMR2_CHLRE, A8HUP3_CHLRE, PLAP10, A8IYD5_CHLRE, TEF9, CGLD25, APE1, A8JF88_CHLRE, TEF8
Mostly uncharacterized, incl. Anion homeostasis, and Protein of unknown function DUF1517: HPT2a, CHLRE_14g615250v5, CPL9, CHLRE_13g562750v5, CHLRE_12g512400v5, CHLRE_12g507950v5, CHLRE_12g521500v5, CHLRE_12g528050v5, CHLRE_11g467693v5, YCF39-1, CHLRE_11g468700v5, CHLRE_10g435650v5, CHLRE_10g438600v5, CHLRE_09g407450v5, CHLRE_08g379175v5, CHLRE_07g325722v5, CHLRE_07g340150v5, CHLRE_07g348750v5, CHLRE_07g357300v5, CHLRE_06g301725v5, CHLRE_06g308450v5, CHLRE_05g233950v5, CHLRE_04g216650v5, CHLRE_04g221250v5, CHLRE_04g225050v5, CHLRE_03g154600v5, CGL1, CHLRE_02g146550v5, CHLRE_02g144850v5, CHLRE_01g004000v5, CPLD42, CHLRE_01g005100v5, CGLD29, A8HUP3_CHLRE, PLAP10, A8IYD5_CHLRE, TEF9, CGLD25, APE1, A8JF88_CHLRE, TEF8
Mostly uncharacterized, incl. Anion homeostasis, and TPM domain: HPT2a, CHLRE_14g615250v5, CPL9, CHLRE_12g512400v5, CHLRE_12g507950v5, CHLRE_12g521500v5, CHLRE_12g528050v5, CHLRE_11g467693v5, YCF39-1, CHLRE_10g435650v5, CHLRE_09g407450v5, CHLRE_07g340150v5, CHLRE_06g301725v5, CHLRE_06g308450v5, CHLRE_05g233950v5, CHLRE_04g216650v5, CHLRE_04g221250v5, CHLRE_04g225050v5, CHLRE_03g154600v5, CGL1, CHLRE_02g146550v5, CHLRE_01g004000v5, CHLRE_01g005100v5, A8HUP3_CHLRE, PLAP10, A8IYD5_CHLRE, TEF8
Mostly uncharacterized, incl. TPM domain, and Membrane bending: CHLRE_14g615250v5, CPL9, CHLRE_12g512400v5, CHLRE_12g507950v5, CHLRE_12g521500v5, CHLRE_12g528050v5, CHLRE_11g467693v5, CHLRE_09g407450v5, CHLRE_07g340150v5, CHLRE_06g301725v5, CHLRE_06g308450v5, CHLRE_05g233950v5, CHLRE_04g225050v5, CHLRE_03g154600v5, CGL1, CHLRE_02g146550v5, PLAP10, TEF8
Mixed, incl. TPM domain, and Membrane bending: CPL9, CHLRE_07g340150v5, CHLRE_05g233950v5, CHLRE_04g225050v5, CGL1, PLAP10, TEF8
Mixed, incl. Putative methionine gamma-lyase, and Protein of unknown function DUF1517: CHLRE_12g512400v5, CHLRE_11g467693v5, CHLRE_06g301725v5, CHLRE_03g154600v5, CHLRE_02g146550v5
Uncharacterized: CHLRE_04g216650v5, CHLRE_04g221250v5, CHLRE_01g004000v5, CHLRE_01g005100v5, A8IYD5_CHLRE
Mixed, incl. Proteasome assembly, and Protein of unknown function DUF4079: CHLRE_11g468700v5, CHLRE_10g438600v5, CHLRE_08g379175v5, CHLRE_07g325722v5, CHLRE_07g348750v5, CPLD42, CGLD29, TEF9, CGLD25, APE1, A8JF88_CHLRE
